CDP-diacylglycerol degradation in Methylobacterium oryzihabitans

Class: Phospholipid metabolism. Proteins placed by automatic annotation (unreviewed entries).

Sub-pathway: phosphatidate from CDP-diacylglycerol
Step 1 of 1: CDP-diacylglycerol diphosphatase (EC 3.6.1.26). Genes: EOE48_20720 (A0A3S2YMP0)
  a CDP-1,2-diacyl-sn-glycerol + H2O = a 1,2-diacyl-sn-glycero-3-phosphate + CMP + 2 H(+) [RHEA:15221]
